A KEGG organism pathway
Organism: Pseudoalteromonas agarivorans (Prokaryotes > Bacteria > other Gammaproteobacteria > Pseudoalteromonas)
Derived from the reference map by orthology, which does not show that the pathway is active here.

[Interactions and regulation (reference wiring, genes placed by orthology)]
nagZ indirectly inhibits PAGA_a0107 [blaI].
ampC inhibits beta-Lactam antibiotics.
beta-Lactam antibiotics inhibits mrcA, mrdA, ftsI and the complex of acrB/PAGA_a2089 [acrB] + acrA group (acrA, PAGA_a2092 [acrA], PAGA_a2900 [acrA], PAGA_a3210 [acrA]) + tolC/oprM/PAGA_a3211 [oprM].
beta-Lactam antibiotics indirectly activates ampG.
beta-Lactam antibiotics activates PAGA_a0106 [blaR1].
PAGA_a0106 [blaR1] inhibits PAGA_a0107 [blaI].
ampG indirectly activates nagZ.

[Genes]
nagZ (PAGA_b0131): beta-N-acetylhexosaminidase [K01207; EC 3.2.1.52]
ampC (PAGA_a2722): beta-lactamase class C [K01467; EC 3.5.2.6]
PAGA_a0107: BlaI family transcriptional regulator, penicillinase repressor [K02171]
PAGA_a0106: bla regulator protein blaR1 [K02172]
PAGA_a2092: hypothetical protein [K03585]
PAGA_a2900: hypothetical protein [K03585]
PAGA_a3210: hypothetical protein [K03585]
acrA (PAGA_b0650): membrane fusion protein [K03585]
ftsI (PAGA_a3299): cell division protein FtsI (penicillin-binding protein 3) [K03587; EC 3.4.16.4]
mrcA (PAGA_a0372): penicillin-binding protein 1A [K05366; EC 2.4.99.28, 3.4.16.4]
mrdA (PAGA_a2568): penicillin-binding protein 2 [K05515; EC 3.4.16.4]
ampG (PAGA_a2870): MFS transporter, PAT family, beta-lactamase induction signal transducer AmpG [K08218]
tolC (PAGA_a0653): outer membrane channel protein [K12340]
PAGA_a2089: multidrug efflux pump [K18138]
acrB (PAGA_a2902): multidrug efflux pump [K18138]
acrB (PAGA_b0651): multidrug efflux pump [K18138]
PAGA_a3211: hypothetical protein [K18139]
oprM (PAGA_b0653): outer membrane protein [K18139]

The pathway described above: beta-Lactam resistance - Pseudoalteromonas agarivorans
KEGG pathway paga01501
Class: Human Diseases > Drug resistance: antimicrobial
